# Multi-process regulation > circadian clock system > core oscillator protein (LHY/CCA1)

Organism: Helianthus annuus
Source: MapMan bin assignment (PLAZA 5.0)

Genes assigned to this bin (4):
- HanXRQChr15g0489571
- HanXRQChr09g0264401
- HanXRQChr09g0264411
- HanXRQChr15g0489581

Identifier: 27.1.1
Parent bin: Multi-process regulation > circadian clock system
